Organism: Paraburkholderia phytofirmans PsJN. Proteins placed by automatic annotation (unreviewed entries).

Member: 3-deoxy-8-phosphooctulonate synthase (EC 2.5.1.55). Genes: kdsA (Bphyt_2561, B2SXV0), kdsA (Bphyt_6260, B2TAZ1)
  D-arabinose 5-phosphate + phosphoenolpyruvate + H2O = 3-deoxy-alpha-D-manno-2-octulosonate-8-phosphate + phosphate [RHEA:14053]

Pathway: lipopolysaccharide biosynthesis (bacterial outer membrane biogenesis) in Paraburkholderia phytofirmans PsJN.
